Pyrimidine salvage in Acidisoma PAMC 29798

Genome GCF_030252425.1 (Alphaproteobacteria); 5 of 11 orthologous groups present.

- Cdd, Cytidine deaminase (COG0295; EC 3.5.4.5): QP803_RS00875 (WP_284945802.1, 152 aa), QP803_RS08570 (WP_284947349.1, 279 aa)
  (1) cytidine + H2O + H(+) = uridine + NH4(+). (2) 2'-deoxycytidine + H2O + H(+) = 2'-deoxyuridine + NH4(+)
- SsnA, Cytosine deaminase (COG0402; EC 3.5.4.1): QP803_RS00075 (WP_284945650.1, 452 aa), QP803_RS00480 (WP_284945727.1, 513 aa), QP803_RS04815 (WP_284946585.1, 463 aa), QP803_RS11995 (WP_284943707.1, 458 aa), QP803_RS17125 (WP_284944686.1, 508 aa), QP803_RS21235 (WP_284945459.1, 401 aa)
  cytosine + H2O + H(+) = uracil + NH4(+)
- Upp, Uracil phosphoribosyltransferase (COG0035; EC 2.4.2.9): QP803_RS12050 (WP_284943718.1, 212 aa)
  UMP + diphosphate = 5-phospho-alpha-D-ribose 1-diphosphate + uracil
- NrdA, Ribonucleotide reductase alpha subunit (COG0209; EC 1.17.4.1): QP803_RS12760 (WP_284943855.1, 1192 aa)
  a 2'-deoxyribonucleoside 5'-diphosphate + [thioredoxin]-disulfide + H2O = a ribonucleoside 5'-diphosphate + [thioredoxin]-dithiol
- URH1, Pyrimidine-specific ribonucleoside hydrolase (COG1957; EC 3.2.2.8): QP803_RS09385 (WP_284947502.1, 307 aa), QP803_RS13685 (WP_284944021.1, 314 aa)
  a pyrimidine ribonucleoside + H2O = a pyrimidine nucleobase + D-ribose
Not found in this genome: PyrR (COG2065), Udk (COG0572), DeoA (COG0213), NrdB (COG0208), Tdk (COG1435), Udp (COG2820)
